Cell cycle organisation > cytokinesis > phragmoplast microtubule organization > microtubule-associated protein (MAP65-2)
Solanum tuberosum, MapMan bin assignment (PLAZA 5.0)

Identifier: 13.4.3.6
Parent bin: Cell cycle organisation > cytokinesis > phragmoplast microtubule organization

Genes assigned to this bin (2):
- LOC102590077 (65-kDa microtubule-associated protein 1-like)
- LOC102599360 (65-kDa microtubule-associated protein 1-like)
